Organism: Solanum tuberosum
Source: MapMan bin assignment (Mercator4 v7, UniTato)

Genes assigned to this bin (1):
- Soltu.DM.03G020160

MapMan bin: 21 > 8 > 2 > 1
Identifier: 21.8.2.1
Parent bin: 21 > 8 > 2
